A KEGG organism pathway
Organism: Pan paniscus (bonobo) (Eukaryotes > Animals > Mammals > Primates)
The steps and any description are KEGG's general ones. This genome's genes are matched to them by orthology.

## Reaction sequence 1
Step 1: UDP-N-acetyl-alpha-D-glucosamine => N-Acetyl-D-mannosamine. UDP-N-acetyl-alpha-D-glucosamine + H2O <=> N-Acetyl-D-mannosamine + UDP (R00414, EC 3.2.1.183). Catalysed by bifunctional UDP-N-acetylglucosamine 2-epimerase / N-acetylmannosamine kinase: GNE (100967642).
Step 2: N-Acetyl-D-mannosamine => N-Acetyl-D-mannosamine 6-phosphate. ATP + N-Acetyl-D-mannosamine <=> ADP + N-Acetyl-D-mannosamine 6-phosphate (R02705, EC 2.7.1.60). Catalysed by bifunctional UDP-N-acetylglucosamine 2-epimerase / N-acetylmannosamine kinase: GNE.
Step 3: N-Acetyl-D-mannosamine 6-phosphate <=> N-Acetylneuraminate 9-phosphate. N-Acetylneuraminate 9-phosphate + Orthophosphate <=> N-Acetyl-D-mannosamine 6-phosphate + Phosphoenolpyruvate + H2O (R04435, EC 2.5.1.56, 2.5.1.57). Catalysed by sialic acid synthase: NANS (100982112).
Step 4: N-Acetylneuraminate 9-phosphate => N-Acetylneuraminate. N-Acetylneuraminate 9-phosphate + H2O <=> N-Acetylneuraminate + Orthophosphate (R01805, EC 3.1.3.29). Catalysed by N-acylneuraminate-9-phosphatase: NANP (100987370).
Step 5: N-Acetylneuraminate <=> CMP-N-acetylneuraminate. CTP + N-Acetylneuraminate <=> Diphosphate + CMP-N-acetylneuraminate (R01117, EC 2.7.7.43). Catalysed by N-acylneuraminate/3-deoxy-D-glycero-D-galacto-nononate cytidylyltransferase: CMAS (100970394).
Step 6: CMP-N-acetylneuraminate => CMP-N-glycoloylneuraminate. CMP-N-acetylneuraminate + 2 Ferrocytochrome b5 + Oxygen + 2 H+ <=> CMP-N-glycoloylneuraminate + 2 Ferricytochrome b5 + H2O (R01115, EC 1.14.18.2). Catalysed by CMP-N-acetylneuraminate monooxygenase: CMAH (100978297).

## Reaction sequence 2
Step 1: GDP-mannose => GDP-4-dehydro-6-deoxy-D-mannose. GDP-mannose <=> GDP-4-dehydro-6-deoxy-D-mannose + H2O (R00888, EC 4.2.1.47). Catalysed by GDPmannose 4,6-dehydratase: GMDS (100967696).
Step 2: GDP-4-dehydro-6-deoxy-D-mannose => GDP-L-fucose. GDP-L-fucose + NADP+ <=> GDP-4-dehydro-6-deoxy-D-mannose + NADPH + H+ (R05692, EC 1.1.1.271). Catalysed by GDP-L-fucose synthase: GFUS (100976007).

## Further reactions
UDP-glucose => UDP-glucuronate. UDP-glucose + H2O + 2 NAD+ <=> UDP-glucuronate + 2 NADH + 2 H+ (R00286, EC 1.1.1.22). Catalysed by UDPglucose 6-dehydrogenase: UGDH (100976107).
dTDP-glucose => dTDP-4-oxo-6-deoxy-D-glucose. dTDP-glucose <=> dTDP-4-oxo-6-deoxy-D-glucose + H2O (R06513, EC 4.2.1.46). Catalysed by dTDP-glucose 4,6-dehydratase: TGDS (100976334).
D-Mannose 6-phosphate => 3-Deoxy-D-glycero-D-galacto-non-2-ulopyranosonate 9-phosphate. Phosphoenolpyruvate + D-Mannose 6-phosphate + H2O <=> 3-Deoxy-D-glycero-D-galacto-non-2-ulopyranosonate 9-phosphate + Orthophosphate (R11439, EC 2.5.1.132). Catalysed by sialic acid synthase: NANS.
3-Deoxy-D-glycero-D-galacto-non-2-ulopyranosonate => CMP-3-deoxy-D-glycero-D-galacto-non-2-ulopyranosonate. CTP + 3-Deoxy-D-glycero-D-galacto-non-2-ulopyranosonate <=> Diphosphate + CMP-3-deoxy-D-glycero-D-galacto-non-2-ulopyranosonate (R11441, EC 2.7.7.92). Catalysed by N-acylneuraminate/3-deoxy-D-glycero-D-galacto-nononate cytidylyltransferase: CMAS.
D-Mannose 1-phosphate <=> GDP-mannose. GTP + D-Mannose 1-phosphate <=> Diphosphate + GDP-mannose (R00885, EC 2.7.7.13). Catalysed by mannose-1-phosphate guanylyltransferase: GMPPA (100971917), GMPPB (100986111).
Ferrocytochrome b5 + N-Acetylneuraminate => Ferricytochrome b5 + N-Glycoloyl-neuraminate. N-Acetylneuraminate + 2 Ferrocytochrome b5 + Oxygen + 2 H+ <=> N-Glycoloyl-neuraminate + 2 Ferricytochrome b5 + H2O (R01803, EC 1.14.18.2). Catalysed by CMP-N-acetylneuraminate monooxygenase: CMAH.
N-Glycoloyl-neuraminate <=> CMP-N-glycoloylneuraminate. CTP + N-Glycoloyl-neuraminate <=> Diphosphate + CMP-N-glycoloylneuraminate (R04215, EC 2.7.7.43). Catalysed by N-acylneuraminate/3-deoxy-D-glycero-D-galacto-nononate cytidylyltransferase: CMAS.
Ferricytochrome b5 => Ferrocytochrome b5. NADH + 2 Ferricytochrome b5 <=> NAD+ + 2 Ferrocytochrome b5 + H+ (R00100, EC 1.6.2.2). Catalysed by cytochrome-b5 reductase: CYB5R1 (100967245), CYB5R5 (100977118), CYB5R4 (100977566), CYB5R2 (100978149), CYB5R3 (100982559).
N-Acetylneuraminate => N-Acetyl-D-mannosamine. N-Acetylneuraminate <=> N-Acetyl-D-mannosamine + Pyruvate (R01811, EC 4.1.3.3). Catalysed by N-acetylneuraminate lyase: NPL (100978733).
D-Glucose 1-phosphate <=> UDP-glucose. UTP + D-Glucose 1-phosphate <=> Diphosphate + UDP-glucose (R00289, EC 2.7.7.9). Catalysed by UTP--glucose-1-phosphate uridylyltransferase: UGP2 (100980155).
N-Acetyl-alpha-D-glucosamine 1-phosphate => UDP-N-acetyl-alpha-D-glucosamine. UTP + N-Acetyl-alpha-D-glucosamine 1-phosphate <=> Diphosphate + UDP-N-acetyl-alpha-D-glucosamine (R00416, EC 2.7.7.23). Catalysed by UDP-N-acetylglucosamine/UDP-N-acetylgalactosamine diphosphorylase: UAP1 (100986482), UAP1L1 (100986664).

This pathway is O-Antigen nucleotide sugar biosynthesis - Pan paniscus (bonobo).
KEGG pathway pps00541
Class: Metabolism > Glycan biosynthesis and metabolism

## Modules complete in this genome
CMP-Neu5Ac/Neu5Gc biosynthesis, animals, UDP-GlcNAc => CMP-Neu5Ac => CMP-Neu5Gc (M00955)
GDP-L-Fuc biosynthesis, GDP-Man => GDP-L-Fuc (M01016)
